Lipopolysaccharide Biosynthesis / Recycling in Stappia indica SBBC 49
Subsystem of EMBL GEMs Stappia indica SBBC 49, a genome-scale metabolic model of Stappia indica SBBC 49. It holds 15 reactions and 13 genes.
The model file names no subsystems; reactions are grouped by the subsystem or pathway that their identifiers have in BiGG, VMH, KEGG or MetaCyc, so a group may be only a fragment of its pathway.

1. 3-deoxy -D-manno-octulosonic -acid 8-phosphate synthase, EC 2.5.1.55
   D-Arabinose 5-phosphate + H2O + Phosphoenolpyruvate => 3-Deoxy-D-manno-octulosonate 8-phosphate + Phosphate  (cytosol)
   Genes: WP_067214916.1

2. 3-deoxy-manno-octulosonate-8-phosphatase, EC 3.1.3.45
   H2O + 3-Deoxy-D-manno-octulosonate 8-phosphate => 3-Deoxy-D-manno-2-octulosonate + Phosphate  (cytosol)

3. 3-deoxy-manno-octulosonate cytidylyltransferase, EC 2.7.7.38
   CTP + 3-Deoxy-D-manno-2-octulosonate => CMP-3-deoxy-D-manno-octulosonate + Diphosphate  (cytosol)
   Genes: WP_067223991.1

4. 3-deoxy-D-manno-octulosonic acid transferase, EC 2.4.99.12
   CMP-3-deoxy-D-manno-octulosonate + 2,3,2'3'-Tetrakis(beta-hydroxymyristoyl)-D-glucosaminyl-1,6-beta-D-glucosamine 1,4'-bisphosphate => CMP + H+ + KDO-lipid IV(A)  (cytosol)
   Genes: WP_083206265.1

5. 3-deoxy-D-manno-octulosonic acid transferase, EC 2.4.99.13
   CMP-3-deoxy-D-manno-octulosonate + KDO-lipid IV(A) => CMP + H+ + KDO(2)-lipid IV(A)  (cytosol)
   Genes: WP_083206265.1

6. Endotoxin Synthesis (lauroyl transferase), EC 2.3.1.241
   Dodecanoyl-ACP (n-C12:0ACP) + KDO(2)-lipid IV(A) => Acyl carrier protein + KDO(2)-lipid IV(A) with laurate  (cytosol)
   Genes: WP_067214938.1

7. UDP-N-acetylglucosamine acyltransferase, EC 2.3.1.129
   (R)-3-Hydroxytetradecanoyl-[acyl-carrier protein] + UDP-N-acetyl-D-glucosamine <=> Acyl carrier protein + UDP-3-O-(3-hydroxytetradecanoyl)-N-acetylglucosamine  (cytosol)
   Genes: WP_067215247.1 or (WP_067215247.1 and WP_067215792.1)

8. UDP-3-O-acetylglucosamine deacetylase, EC 3.5.1.108
   H2O + UDP-3-O-(3-hydroxytetradecanoyl)-N-acetylglucosamine => Acetate + UDP-3-O-(3-hydroxytetradecanoyl)-D-glucosamine  (cytosol)
   Genes: WP_067217293.1

9. UDP-3-O-(3-hydroxymyristoyl)glucosamine acyltransferase, EC 2.3.1.191
   (R)-3-Hydroxytetradecanoyl-[acyl-carrier protein] + UDP-3-O-(3-hydroxytetradecanoyl)-D-glucosamine => Acyl carrier protein + H+ + UDP-2,3-bis(3-hydroxytetradecanoyl)glucosamine  (cytosol)
   Genes: WP_067215253.1

10. Lipid A disaccaride synthase, EC 2.4.1.182
   2,3-Bis(3-hydroxytetradecanoyl)-beta-D-glucosaminyl 1-phosphate + UDP-2,3-bis(3-hydroxytetradecanoyl)glucosamine => H+ + Lipid A Disaccharide + UDP  (cytosol)
   Genes: WP_067215244.1

11. Tetraacyldisaccharide 4'kinase, EC 2.7.1.130
   ATP + Lipid A Disaccharide => ADP + H+ + 2,3,2'3'-Tetrakis(beta-hydroxymyristoyl)-D-glucosaminyl-1,6-beta-D-glucosamine 1,4'-bisphosphate  (cytosol)
   Genes: WP_067220622.1

12. UDP-sugar hydrolase, EC 3.6.1.54
   H2O + UDP-2,3-bis(3-hydroxytetradecanoyl)glucosamine => 2 H+ + 2,3-Bis(3-hydroxytetradecanoyl)-beta-D-glucosaminyl 1-phosphate + UMP  (cytosol)
   Genes: WP_067217118.1

13. Endotoxin Synthesis (myristoyl transferase), EC 2.3.1.243
   KDO(2)-lipid IV(A) with laurate + Myristoyl-ACP (n-C14:0ACP) => Acyl carrier protein + KDO(2)-lipid (A)  (cytosol)

14. Lipid A transport via ABC system (periplasm)
   ATP [cytosol] + H2O [cytosol] + KDO(2)-lipid (A) [cytosol] => ADP [cytosol] + H+ [cytosol] + Phosphate [cytosol] + KDO(2)-lipid (A) [periplasm]
   Genes: WP_067215533.1 or WP_083205970.1

15. Lipid A transport via vector (periplasm to extracellular)
   KDO(2)-lipid (A) [periplasm] => KDO(2)-lipid (A) [extracellular space]